Pathway: Pantothenate and CoA biosynthesis - Carya illinoinensis (pecan)
KEGG pathway cill00770
Organism: Carya illinoinensis (pecan) (Eukaryotes > Plants > Eudicots > Walnut family)
Genes are placed on KEGG's reference pathway by orthology. The organism may not use every step.
Class: Metabolism > Metabolism of cofactors and vitamins

Coenzyme A biosynthesis, pantothenate => CoA (module M00120, complete in this genome):
(1) Pantothenate => D-4'-Phosphopantothenate. ATP + Pantothenate <=> ADP + D-4'-Phosphopantothenate (R03018, EC 2.7.1.33). Catalysed by type II pantothenate kinase: 122313966, 122308960.
(2) D-4'-Phosphopantothenate => (R)-4'-Phosphopantothenoyl-L-cysteine. ATP + D-4'-Phosphopantothenate + L-Cysteine <=> AMP + Diphosphate + (R)-4'-Phosphopantothenoyl-L-cysteine (R04230, EC 6.3.2.51). Catalysed by phosphopantothenate---cysteine ligase (ATP): 122313154, 122309112.
(3) (R)-4'-Phosphopantothenoyl-L-cysteine => Pantetheine 4'-phosphate. (R)-4'-Phosphopantothenoyl-L-cysteine <=> Pantetheine 4'-phosphate + CO2 (R03269, EC 4.1.1.36). Catalysed by phosphopantothenoylcysteine decarboxylase: 122280845, 122290301.
(4) Pantetheine 4'-phosphate <=> Dephospho-CoA. ATP + Pantetheine 4'-phosphate <=> Diphosphate + Dephospho-CoA (R03035, EC 2.7.7.3). Catalysed by pantetheine-phosphate adenylyltransferase: 122308225.
(5) Dephospho-CoA => CoA. ATP + Dephospho-CoA <=> ADP + CoA (R00130, EC 2.7.1.24). Catalysed by dephospho-CoA kinase: 122274683.

Pyrimidine degradation, uracil => beta-alanine, thymine => 3-aminoisobutanoate (module M00046, complete in this genome):
(1) Uracil <=> 5,6-Dihydrouracil. 5,6-Dihydrouracil + NADP+ <=> Uracil + NADPH + H+ (R00978, EC 1.3.1.2). Catalysed by dihydropyrimidine dehydrogenase (NADP+): 122296362, 122299761.
(2) 5,6-Dihydrouracil => 3-Ureidopropionate. 5,6-Dihydrouracil + H2O <=> 3-Ureidopropionate (R02269, EC 3.5.2.2). Catalysed by dihydropyrimidinase: 122291665, 122294410.
(3) 3-Ureidopropionate => beta-Alanine. 3-Ureidopropionate + H2O <=> beta-Alanine + CO2 + Ammonia (R00905, EC 3.5.1.6). Catalysed by beta-ureidopropionase: 122311266, 122313504.
(4) New starting compound: Thymine => (R)-5,6-Dihydrothymine. (R)-5,6-Dihydrothymine + NADP+ <=> Thymine + NADPH + H+ (R01415, EC 1.3.1.2). Catalysed by dihydropyrimidine dehydrogenase (NADP+): 122296362, 122299761.
(5) (R)-5,6-Dihydrothymine => (R)-3-Ureidoisobutyrate. (R)-5,6-Dihydrothymine + H2O <=> (R)-3-Ureidoisobutyrate (R03055, EC 3.5.2.2). Catalysed by dihydropyrimidinase: 122291665, 122294410.
(6) (R)-3-Ureidoisobutyrate => (R)-3-Amino-2-methylpropanoate. (R)-3-Ureidoisobutyrate + H2O <=> (R)-3-Amino-2-methylpropanoate + CO2 + Ammonia (R04666, EC 3.5.1.6). Catalysed by beta-ureidopropionase: 122311266, 122313504.

Pantothenate biosynthesis, 2-oxoisovalerate/spermine => pantothenate (module M00913, partly present):
(1) 3-Methyl-2-oxobutanoic acid => 2-Dehydropantoate. 5,10-Methylenetetrahydrofolate + 3-Methyl-2-oxobutanoic acid + H2O <=> Tetrahydrofolate + 2-Dehydropantoate (R01226, EC 2.1.2.11). Catalysed by 3-methyl-2-oxobutanoate hydroxymethyltransferase: 122299204.
(2) 2-Dehydropantoate <=> (R)-Pantoate. Reaction R02472. No gene is listed for this step.
(3) New starting compound: Spermine => 3-Aminopropanal. Spermine + Oxygen + H2O <=> Spermidine + 3-Aminopropanal + Hydrogen peroxide (R09076, EC 1.5.3.17). Catalysed by polyamine oxidase: 122304197, 122306141, 122307122.
(4) 3-Aminopropanal => beta-Alanine. 3-Aminopropanal + NAD+ + H2O <=> beta-Alanine + NADH + H+ (R00904, EC 1.2.1.3). Catalysed by aldehyde dehydrogenase (NAD+): 122295191, 122296368, 122310789, 122313868, 122281466, 122303336, 122306131, 122291245, 122307285, 122274256.
(5) (R)-Pantoate + beta-Alanine => Pantothenate. ATP + (R)-Pantoate + beta-Alanine <=> AMP + Diphosphate + Pantothenate (R02473, EC 6.3.2.1). Catalysed by pantoate--beta-alanine ligase: 122307919.

Further reactions:
  L-Valine <=> 3-Methyl-2-oxobutanoic acid. L-Valine + 2-Oxoglutarate <=> 3-Methyl-2-oxobutanoic acid + L-Glutamate (R01214, EC 2.6.1.42). Catalysed by branched-chain amino acid aminotransferase: 122296401, 122311416, 122315510.
  Pantetheine 4'-phosphate <=> Dephospho-CoA. Dephospho-CoA + H2O <=> Pantetheine 4'-phosphate + AMP (R03036, EC 3.6.1.9). Catalysed by ectonucleotide pyrophosphatase/phosphodiesterase family member 1/3: 122304374.
  CoA + Apo-[acyl-carrier protein] => Acyl-carrier protein + Adenosine 3',5'-bisphosphate. CoA + Apo-[acyl-carrier protein] <=> Adenosine 3',5'-bisphosphate + Acyl-carrier protein (R01625, EC 2.7.8.-). Catalysed by 4'-phosphopantetheinyl transferase: 122276054, 122293345.
  Pyruvate => (S)-2-Acetolactate. (S)-2-Acetolactate + CO2 <=> 2 Pyruvate (R00226, EC 2.2.1.6). Catalysed by acetolactate synthase I/II/III large subunit: 122281159; acetolactate synthase I/III small subunit: 122278576, 122317180.
  (S)-2-Acetolactate => (R)-2,3-Dihydroxy-3-methylbutanoate. (R)-2,3-Dihydroxy-3-methylbutanoate + NADP+ <=> (S)-2-Acetolactate + NADPH + H+ (R04439, EC 1.1.1.86). Catalysed by ketol-acid reductoisomerase: 122304099, 122307563.
  (R)-2,3-Dihydroxy-3-methylbutanoate => 3-Methyl-2-oxobutanoic acid. (R)-2,3-Dihydroxy-3-methylbutanoate <=> 3-Methyl-2-oxobutanoic acid + H2O (R04441, EC 4.2.1.9). Catalysed by dihydroxy-acid dehydratase: 122300293, 122316403.
  Pantetheine => Pantetheine 4'-phosphate. ATP + Pantetheine <=> ADP + Pantetheine 4'-phosphate (R02971, EC 2.7.1.33). Catalysed by type II pantothenate kinase: 122313966, 122308960.
  N-((R)-Pantothenoyl)-L-cysteine => (R)-4'-Phosphopantothenoyl-L-cysteine. ATP + N-((R)-Pantothenoyl)-L-cysteine <=> ADP + (R)-4'-Phosphopantothenoyl-L-cysteine (R04391, EC 2.7.1.33). Catalysed by type II pantothenate kinase: 122313966, 122308960.

Modules complete in this genome:
  Valine/isoleucine biosynthesis, pyruvate => valine / 2-oxobutanoate => isoleucine (M00019)
  Pyrimidine degradation, uracil => beta-alanine, thymine => 3-aminoisobutanoate (M00046)
  Coenzyme A biosynthesis, pantothenate => CoA (M00120)
